MapMan bin: RNA biosynthesis > RNA polymerase II-dependent transcription > transcription co-activation > SAGA complex > SPT recruitment module > component ADA1
Species: Calamus simplicifolius
Database: MapMan bin assignment (PLAZA 5.0)
Identifier: 15.3.4.3.3.2
Parent bin: RNA biosynthesis > RNA polymerase II-dependent transcription > transcription co-activation > SAGA complex > SPT recruitment module

Genes assigned to this bin (4):
CALSI_Maker00000059, CALSI_Maker00001294, CALSI_Maker00023991, CALSI_Maker00044624
